Terpenoid backbone biosynthesis - Lachnoclostridium sp. YL32
KEGG pathway lacy00900
Organism: Lachnoclostridium sp. YL32 (Prokaryotes > Bacteria > Clostridia > Lachnoclostridium)
Genes are placed on KEGG's reference pathway by orthology. The organism may not use every step.
Class: Metabolism > Metabolism of terpenoids and polyketides

Terpenoids, also known as isoprenoids, are a large class of natural products consisting of isoprene (C5) units. There are two biosynthetic pathways, the mevalonate pathway and the non-mevalonate pathway or the MEP/DOXP pathway, for the terpenoid building blocks: isopentenyl diphosphate (IPP) and dimethylallyl diphosphate (DMAPP). The action of prenyltransferases then generates higher-order building blocks: geranyl diphosphate (GPP), farsenyl diphosphate (FPP), and geranylgeranyl diphosphate (GGPP), which are the precursors of monoterpenoids (C10), sesquiterpenoids (C15), and diterpenoids (C20), respectively. Condensation of these building blocks gives rise to the precursors of sterols (C30) and carotenoids (C40). The MEP/DOXP pathway is absent in higher animals and fungi, but in green plants the MEP/DOXP and mevalonate pathways co-exist in separate cellular compartments. The MEP/DOXP pathway, operating in the plastids, is responsible for the formation of essential oil monoterpenes and linalyl acetate, some sesquiterpenes, diterpenes, and carotenoids and phytol. The mevalonate pathway, operating in the cytosol, gives rise to triterpenes, sterols, and most sesquiterpenes.

[C5 isoprenoid biosynthesis, non-mevalonate pathway (module M00096, partly present)]
1) D-Glyceraldehyde 3-phosphate + Pyruvate <=> 1-Deoxy-D-xylulose 5-phosphate. Pyruvate + D-Glyceraldehyde 3-phosphate <=> 1-Deoxy-D-xylulose 5-phosphate + CO2 (R05636, EC 2.2.1.7). Catalysed by 1-deoxy-D-xylulose-5-phosphate synthase: A4V08_08360.
2) 1-Deoxy-D-xylulose 5-phosphate => 2-C-Methyl-D-erythritol 4-phosphate. 2-C-Methyl-D-erythritol 4-phosphate + NADP+ <=> 1-Deoxy-D-xylulose 5-phosphate + NADPH + H+ (R05688, EC 1.1.1.267). Catalysed by 1-deoxy-D-xylulose-5-phosphate reductoisomerase: A4V08_01940.
3) 2-C-Methyl-D-erythritol 4-phosphate => 4-(Cytidine 5'-diphospho)-2-C-methyl-D-erythritol. 2-C-Methyl-D-erythritol 4-phosphate + CTP <=> 4-(Cytidine 5'-diphospho)-2-C-methyl-D-erythritol + Diphosphate (R05633, EC 2.7.7.60). Catalysed by 2-C-methyl-D-erythritol 4-phosphate cytidylyltransferase: A4V08_22415.
4) 4-(Cytidine 5'-diphospho)-2-C-methyl-D-erythritol => 2-Phospho-4-(cytidine 5'-diphospho)-2-C-methyl-D-erythritol. 4-(Cytidine 5'-diphospho)-2-C-methyl-D-erythritol + ATP <=> 2-Phospho-4-(cytidine 5'-diphospho)-2-C-methyl-D-erythritol + ADP (R05634, EC 2.7.1.148). Catalysed by 4-diphosphocytidyl-2-C-methyl-D-erythritol kinase: A4V08_12430.
5) 2-Phospho-4-(cytidine 5'-diphospho)-2-C-methyl-D-erythritol => 2-C-Methyl-D-erythritol 2,4-cyclodiphosphate. 2-Phospho-4-(cytidine 5'-diphospho)-2-C-methyl-D-erythritol <=> 2-C-Methyl-D-erythritol 2,4-cyclodiphosphate + CMP (R05637, EC 4.6.1.12). Catalysed by 2-C-methyl-D-erythritol 2,4-cyclodiphosphate synthase: A4V08_26425.
6) 2-C-Methyl-D-erythritol 2,4-cyclodiphosphate => 1-Hydroxy-2-methyl-2-butenyl 4-diphosphate. 2-C-Methyl-D-erythritol 2,4-cyclodiphosphate + 2 Reduced ferredoxin <=> 1-Hydroxy-2-methyl-2-butenyl 4-diphosphate + H2O + 2 Oxidized ferredoxin (R08689, EC 1.17.7.1). Catalysed by (E)-4-hydroxy-3-methylbut-2-enyl-diphosphate synthase: A4V08_01930. Alternatively: 1-Hydroxy-2-methyl-2-butenyl 4-diphosphate + H2O + Oxidized flavodoxin <=> 2-C-Methyl-D-erythritol 2,4-cyclodiphosphate + Reduced flavodoxin (R10859, EC 1.17.7.3). Catalysed by (E)-4-hydroxy-3-methylbut-2-enyl-diphosphate synthase: A4V08_01930.
7) 1-Hydroxy-2-methyl-2-butenyl 4-diphosphate => Isopentenyl diphosphate. Reaction R05884. No gene is listed for this step.
8) Isopentenyl diphosphate <=> Dimethylallyl diphosphate. Reaction R01123. No gene is listed for this step.

[C10-C20 isoprenoid biosynthesis, bacteria (module M00364, partly present)]
1) Dimethylallyl diphosphate + Isopentenyl diphosphate => Geranyl diphosphate. Dimethylallyl diphosphate + Isopentenyl diphosphate <=> Diphosphate + Geranyl diphosphate (R01658, EC 2.5.1.1). Catalysed by geranylgeranyl diphosphate synthase, type II: A4V08_08365.
2) Geranyl diphosphate + Isopentenyl diphosphate => trans,trans-Farnesyl diphosphate. Geranyl diphosphate + Isopentenyl diphosphate <=> Diphosphate + trans,trans-Farnesyl diphosphate (R02003, EC 2.5.1.10). Catalysed by geranylgeranyl diphosphate synthase, type II: A4V08_08365.
3) trans,trans-Farnesyl diphosphate + Isopentenyl diphosphate => Geranylgeranyl diphosphate. trans,trans-Farnesyl diphosphate + Isopentenyl diphosphate <=> Diphosphate + Geranylgeranyl diphosphate (R02061, EC 2.5.1.29). Catalysed by geranylgeranyl diphosphate synthase, type II: A4V08_08365.

[Further reactions]
Acetyl-CoA <=> Acetoacetyl-CoA. 2 Acetyl-CoA <=> CoA + Acetoacetyl-CoA (R00238, EC 2.3.1.9). Catalysed by acetyl-CoA C-acetyltransferase: A4V08_15580, A4V08_16630, A4V08_31440.
trans-Anhydromevalonate 5-phosphate => Isopentenyl phosphate. trans-Anhydromevalonate 5-phosphate <=> Isopentenyl phosphate + CO2 (R12895, EC 4.1.1.126). Catalysed by flavin prenyltransferase: A4V08_04555, A4V08_07365.
trans,trans-Farnesyl diphosphate => di-trans,poly-cis-Undecaprenyl diphosphate. trans,trans-Farnesyl diphosphate + 8 Isopentenyl diphosphate <=> di-trans,poly-cis-Undecaprenyl diphosphate + 8 Diphosphate (R06447, EC 2.5.1.31). Catalysed by undecaprenyl diphosphate synthase: A4V08_01950, A4V08_21925.

[Other genes on the map]
A4V08_33925: 30S ribosomal protein S1 [K02945]

[Compounds on the reference map, across all species]
Pyruvate; Acetyl-CoA; D-Glyceraldehyde 3-phosphate; Isopentenyl diphosphate; Dimethylallyl diphosphate; Acetoacetyl-CoA; Geranyl diphosphate; Geranylgeranyl diphosphate; (S)-3-Hydroxy-3-methylglutaryl-CoA; (R)-Mevalonate; trans,trans-Farnesyl diphosphate; (R)-5-Phosphomevalonate; (2E,6E)-Farnesol; (R)-5-Diphosphomevalonate; all-trans-Hexaprenyl diphosphate; cis-1,4-Polyisoprene; 2-trans,6-trans-Farnesal; all-trans-Nonaprenyl diphosphate; all-trans-Octaprenyl diphosphate; all-trans-Heptaprenyl diphosphate; Protein C-terminal S-farnesyl-L-cysteine; di-trans,poly-cis-Undecaprenyl diphosphate; Protein C-terminal S-farnesyl-L-cysteine methyl ester; Phytyl diphosphate; ditrans,polycis-Polyprenyl diphosphate; Polyprenol; 2-C-Methyl-D-erythritol 4-phosphate; 4-(Cytidine 5'-diphospho)-2-C-methyl-D-erythritol; 2-Phospho-4-(cytidine 5'-diphospho)-2-C-methyl-D-erythritol; 1-Deoxy-D-xylulose 5-phosphate; 2-C-Methyl-D-erythritol 2,4-cyclodiphosphate; 1-Hydroxy-2-methyl-2-butenyl 4-diphosphate; Isoprene; 2-cis,6-trans-Farnesyl diphosphate; all-trans-Decaprenyl diphosphate; trans,octacis-Decaprenyl diphosphate; Farnesylcysteine; 2-cis,6-cis-Farnesyl diphosphate; tritrans,heptacis-Undecaprenyl diphosphate; trans,polycis-Polyprenyl diphosphate; S-Farnesyl protein; trans,trans-Farnesyl phosphate; Isopentenyl phosphate; (R)-Mevalonate 3-phosphate; (R)-Mevalonate 3,5-bisphosphate; trans-Anhydromevalonate 5-phosphate

[Related pathways]
Glycolysis / Gluconeogenesis; Cysteine and methionine metabolism
